DUMP biosynthesis in Amphibacillus xylanus NBRC 15112

Class: Pyrimidine metabolism. Proteins placed by automatic annotation (unreviewed entries).

Sub-pathway: dUMP from dCTP (dUTP route)
Step 2 of 2: dUTP diphosphatase (EC 3.6.1.23). Genes: dut (AXY_09550, K0J1U9)
  dUTP + H2O = dUMP + diphosphate + H(+) [RHEA:10248]
